A KEGG organism pathway
Organism: Brucella vulpis (Prokaryotes > Bacteria > Alphaproteobacteria > Brucella)
The steps and any description are KEGG's general ones. This genome's genes are matched to them by orthology.

Reactions
- Nicotinate D-ribonucleotide <=> Deamino-NAD+. ATP + Nicotinate D-ribonucleotide <=> Diphosphate + Deamino-NAD+ (R03005, EC 2.7.7.18). Catalysed by nicotinate-nucleotide adenylyltransferase: nadD (BF3285c1_1028).
- Deamino-NAD+ => NAD+. ATP + Deamino-NAD+ + Ammonia <=> AMP + Diphosphate + NAD+ (R00189, EC 6.3.1.5). Catalysed by NAD+ synthase: nadE (BF3285c1_1825).
- Succinate semialdehyde => Succinate. Succinate semialdehyde + NAD+ + H2O <=> Succinate + NADH + H+ (R00713, EC 1.2.1.16). Catalysed by succinate-semialdehyde dehydrogenase / glutarate-semialdehyde dehydrogenase: BF3285c1_1216.
- Succinate semialdehyde => Succinate. Succinate semialdehyde + NADP+ + H2O <=> Succinate + NADPH + H+ (R00714, EC 1.2.1.16, 1.2.1.79). Catalysed by succinate-semialdehyde dehydrogenase / glutarate-semialdehyde dehydrogenase: BF3285c1_1216.
- Nicotinate D-ribonucleotide <=> Nicotinate. Nicotinate D-ribonucleotide + Diphosphate + ADP + Orthophosphate <=> Nicotinate + 5-Phospho-alpha-D-ribose 1-diphosphate + ATP + H2O + H+ (R01724, EC 6.3.4.21). Catalysed by nicotinate phosphoribosyltransferase: pncB (BF3285c1_0571).
- Nicotinate D-ribonucleotide => Nicotinate D-ribonucleoside. Nicotinate D-ribonucleotide + H2O <=> Nicotinate D-ribonucleoside + Orthophosphate (R03346, EC 3.1.3.5). Catalysed by 5'/3'-nucleotidase: surE (BF3285c1_1677).
- Deamino-NAD+ => Nicotinate D-ribonucleotide. Deamino-NAD+ + H2O <=> AMP + Nicotinate D-ribonucleotide (R03004, EC 3.6.1.22, 3.6.1.9). Catalysed by NAD+ diphosphatase: BF3285c1_0912; nucleoside triphosphate diphosphatase: mazG (BF3285c1_1882).
- Nicotinamide => Nicotinate. Nicotinamide + H2O <=> Nicotinate + Ammonia (R01268, EC 3.5.1.19). Catalysed by nicotinamidase/pyrazinamidase: pncA (BF3285c1_0069).
- NAD+ => Nicotinamide D-ribonucleotide. NAD+ + H2O <=> AMP + Nicotinamide D-ribonucleotide (R00103, EC 3.6.1.22, 3.6.1.9). Catalysed by NAD+ diphosphatase: BF3285c1_0912; nucleoside triphosphate diphosphatase: mazG.
- Nicotinamide D-ribonucleotide <=> NAD+. ATP + Nicotinamide D-ribonucleotide <=> Diphosphate + NAD+ (R00137, EC 2.7.7.18). Catalysed by nicotinate-nucleotide adenylyltransferase: nadD.
- NAD+ => NADP+. ATP + NAD+ <=> ADP + NADP+ (R00104, EC 2.7.1.23). Catalysed by NAD+ kinase: ppnK (BF3285c1_1725).
- NAD+ <=> NADP+. NADPH + NAD+ + H+ <=> NADP+ + NADH + H+ (R13176, EC 7.1.1.1). Catalysed by proton-translocating NAD(P)+ transhydrogenase subunit alpha: pntAB (BF3285c2_0501), pntA (BF3285c2_0502); proton-translocating NAD(P)+ transhydrogenase subunit beta: pntB (BF3285c2_0500).
- Nicotinamide D-ribonucleotide => Nicotinate D-ribonucleotide. Nicotinamide D-ribonucleotide + H2O <=> Nicotinate D-ribonucleotide + Ammonia (R02322, EC 3.5.1.42). Catalysed by nicotinamide-nucleotide amidase: cinA (BF3285c1_1933).
- Nicotinamide D-ribonucleotide => Nicotinamide-beta-riboside. Nicotinamide D-ribonucleotide + H2O <=> Nicotinamide-beta-riboside + Orthophosphate (R02323, EC 3.1.3.5). Catalysed by 5'/3'-nucleotidase: surE.

The pathway described above: Nicotinate and nicotinamide metabolism - Brucella vulpis
KEGG pathway bvl00760
Class: Metabolism > Metabolism of cofactors and vitamins
